MapMan bin: Amino acid metabolism > biosynthesis > aspartate family > aspartate-derived amino acids > methionine > transsulfuration pathway > cystathionine beta-lyase
Species: Pisum sativum
Database: MapMan bin assignment (PLAZA 5.0)
Identifier: 4.1.2.2.6.1.2
Parent bin: Amino acid metabolism > biosynthesis > aspartate family > aspartate-derived amino acids > methionine > transsulfuration pathway

Genes assigned to this bin (1):
- Psat6g070960
